beta-Lactam resistance - Thermostichus vulcanus
KEGG pathway tvn01501
Organism: Thermostichus vulcanus (Prokaryotes > Bacteria > Cyanobacteriota > Thermostichus)
The steps and any description are KEGG's general ones. This genome's genes are matched to them by orthology.
Class: Human Diseases > Drug resistance: antimicrobial

[Interactions and regulation (reference wiring, genes placed by orthology)]
- NIES2134_120390 [penP] inhibits beta-Lactam antibiotics.
- beta-Lactam antibiotics inhibits NIES2134_103660 [mrcA], NIES2134_113190 [mrdA] and NIES2134_122980 [ftsI].
- beta-Lactam antibiotics indirectly activates NIES2134_102490 [ampG].

[Genes]
- NIES2134_102490: integral membrane signal transducer protein [K08218]
- NIES2134_120390: putative beta-lactamase [K17836; EC 3.5.2.6]
- NIES2134_103660: penicillin-binding protein [K05366; EC 2.4.99.28, 3.4.16.4]
- NIES2134_113190: penicillin-binding protein 2 [K05515; EC 3.4.16.4]
- NIES2134_122980: penicillin-binding protein [K03587; EC 3.4.16.4]
